Organism: Ehrlichia ruminantium str. Welgevonden. Proteins placed by automatic annotation (unreviewed entries).

Sub-pathway: L-proline from L-glutamate 5-semialdehyde
Step 1 of 1: pyrroline-5-carboxylate reductase (EC 1.5.1.2). Genes: proC (ERWE_CDS_09480, A0A0H3M739)
  L-proline + NADP(+) = (S)-1-pyrroline-5-carboxylate + NADPH + 2 H(+) [RHEA:14109]
  L-proline + NAD(+) = (S)-1-pyrroline-5-carboxylate + NADH + 2 H(+) [RHEA:14105]

Pathway: L-proline biosynthesis (amino-acid biosynthesis) in Ehrlichia ruminantium str. Welgevonden.
